L-proline degradation into L-glutamate in Fulvimarina manganoxydans

Class: Amino-acid degradation. Proteins placed by automatic annotation (unreviewed entries).

Sub-pathway: L-glutamate from L-proline
Step 2 of 2: L-glutamate gamma-semialdehyde dehydrogenase (EC 1.2.1.88); proline dehydrogenase (EC 1.5.5.2). Genes: SAMN06297251_102290 (A0A1W1ZAE6)
  L-glutamate 5-semialdehyde + NAD(+) + H2O = L-glutamate + NADH + 2 H(+) [RHEA:30235]
  L-proline + a quinone = (S)-1-pyrroline-5-carboxylate + a quinol + H(+) [RHEA:23784]
